A KEGG organism pathway
Organism: Corvus brachyrhynchos (American crow) (Eukaryotes > Animals > Birds > Passeriformes)
Projected from a reference pathway through KEGG orthologs, so not all of it need apply to this organism.

Reaction sequence 1
1. D-Glucose 1-phosphate => UDP-glucose. UTP + D-Glucose 1-phosphate <=> Diphosphate + UDP-glucose (R00289, EC 2.7.7.9). Catalysed by UTP--glucose-1-phosphate uridylyltransferase: UGP2 (103625012).
2. UDP-glucose => UDP-glucuronate. UDP-glucose + H2O + 2 NAD+ <=> UDP-glucuronate + 2 NADH + 2 H+ (R00286, EC 1.1.1.22). Catalysed by UDPglucose 6-dehydrogenase: UGDH (103622434).
3. UDP-glucuronate <=> beta-D-Glucuronoside. UDP-glucuronate + ROH <=> UDP + beta-D-Glucuronoside (R01383, EC 2.4.1.17). Catalysed by glucuronosyltransferase: UGT2B17 (103617343), 103621848.
4. beta-D-Glucuronoside => D-Glucuronate. H2O + beta-D-Glucuronoside <=> D-Glucuronate + Alcohol (R01478, EC 3.2.1.31). Catalysed by beta-glucuronidase: GUSB (103621590); klotho: KL (103613657).
5. D-Glucuronate <=> L-Gulonate. L-Gulonate + NADP+ <=> D-Glucuronate + NADPH + H+ (R01481, EC 1.1.1.2). Catalysed by alcohol dehydrogenase (NADP+): AKR1A1 (103621914).
6. L-Gulonate <=> L-Gulono-1,4-lactone. L-Gulono-1,4-lactone + H2O <=> L-Gulonate (R02933, EC 3.1.1.17). Catalysed by gluconolactonase: 103611775, RGN (103611797).
7. L-Gulono-1,4-lactone => Ascorbate. L-Gulono-1,4-lactone + Oxygen <=> L-xylo-Hexulonolactone + Hydrogen peroxide (R03184, EC 1.1.3.8). Catalysed by L-gulonolactone oxidase: 103621060. Then: Ascorbate <=> L-xylo-Hexulonolactone (R00647). Non-enzymatic. Alternatively: L-Gulono-1,4-lactone + Oxygen <=> Ascorbate + Hydrogen peroxide (R10053, EC 1.1.3.8). Catalysed by L-gulonolactone oxidase: 103621060.

Further reactions
* UDP-glucuronate => D-Glucuronate. UDP-glucuronate + H2O <=> UDP + D-Glucuronate (R08615, EC 2.4.1.17). Catalysed by glucuronosyltransferase: UGT2B17, 103621848.
* D-Glucuronolactone <=> D-Glucarate. D-Glucuronolactone + NAD+ + 2 H2O <=> D-Glucarate + NADH + H+ (R02957, EC 1.2.1.3). Catalysed by aldehyde dehydrogenase (NAD+): 103613337, 103613414, ALDH2 (103615936); aldehyde dehydrogenase family 9 member A1: ALDH9A1 (103612514); aldehyde dehydrogenase family 7 member A1: ALDH7A1 (103611637).
* 2,5-Dioxopentanoate <=> 2-Oxoglutarate. 2,5-Dioxopentanoate + NADP+ + H2O <=> 2-Oxoglutarate + NADPH + H+ (R00264, EC 1.2.1.3). Catalysed by aldehyde dehydrogenase (NAD+): 103613337, 103613414, ALDH2.

Name of this pathway: Ascorbate and aldarate metabolism - Corvus brachyrhynchos (American crow)
KEGG pathway cbrc00053
Class: Metabolism > Carbohydrate metabolism

Modules complete in this genome
* Ascorbate biosynthesis, animals, glucose-1P => ascorbate (M00129)
